KBase model GCF_000328565.1: Phenylalanine metabolism
Organism: Mycobacterium sp. JS623
14 reactions and 22 genes.
The model file names no subsystems; reactions are grouped by the subsystem or pathway that their identifiers have in BiGG, VMH, KEGG or MetaCyc, so a group may be only a fragment of its pathway.

1. (2E)-3-(cis-5,6-dihydroxycyclohexa-1,3-dien-1-yl)prop-2-enoate:NAD+ oxidoreductase (rxn04600_c0), EC 1.3.1.87
   NAD + cis-3-(3-Carboxyethenyl)-3,5-cyclohexadiene-1,2-diol <=> NADH + H+ + 2,3-dihydroxicinnamic acid  (cytosol)
   Genes: MYCSM_RS09555 and MYCSM_RS09190

2. 2,3-dihydroxycinnamate 1,2-dioxygenase (rxn04603_c0), EC 1.13.11.16
   O2 + 2,3-dihydroxicinnamic acid => H+ + 2-Hydroxy-6-ketononatrienedioate  (cytosol)
   Genes: MYCSM_RS09520

3. 2-phenylacetamide amidohydrolase (rxn01843_c0), EC 3.5.1.4
   H2O + H+ + 2-Phenylacetamide <=> NH3 + PACT  (cytosol)
   Genes: MYCSM_RS02615

4. 3-(2-hydroxyphenyl)propanoate,NADH2:oxygen oxidoreductase(3-hydroxylating) (rxn02416_c0), EC 1.14.13.4
   NADH + O2 + H+ + Melilotate => H2O + NAD + 2,3-Dihydroxyphenylpropanoate  (cytosol)
   Genes: MYCSM_RS22015 and MYCSM_RS11475

5. 2,3-dihydroxypheylpropionate 1,2-dioxygenase (rxn03038_c0), EC 1.13.11.16
   O2 + 2,3-Dihydroxyphenylpropanoate => H+ + 2-Hydroxy-6-oxonona-2,4-diene-1,9-dioate  (cytosol)
   Genes: MYCSM_RS09520

6. 3-(cis-5,6-dihydroxycyclohexa-1,3-dien-1-yl)propanoate:NAD+ oxidoreductase (rxn04599_c0), EC 1.3.1.87
   NAD + cis-3-(3-carboxyethyl)-3,5-cyclohexadiene-1,2-diol <=> NADH + H+ + 2,3-Dihydroxyphenylpropanoate  (cytosol)
   Genes: MYCSM_RS09555 and MYCSM_RS09190

7. 3-phenylpropanoate,NADH:oxygen oxidoreductase (2,3-hydroxylating) (rxn04597_c0), EC 1.14.12.19
   NADH + O2 + H+ + Phenylpropanoate => NAD + cis-3-(3-carboxyethyl)-3,5-cyclohexadiene-1,2-diol  (cytosol)
   Genes: MYCSM_RS18045

8. L-phenylalanine carboxy-lyase (phenylethylamine-forming) (rxn00497_c0), EC 4.1.1.28, 4.1.1.53
   L-Phenylalanine + H+ => CO2 + Phenethylamine  (cytosol)
   Genes: MYCSM_RS16485 and MYCSM_RS11155

9. (S)-3-hydroxyacyl-CoA:NAD+ oxidoreductase (rxn04750_c0), EC 1.1.1.157, 1.1.1.35
   NAD + 4 H+ + (3S)-3-Hydroxyadipyl-CoA <=> NADH + 3-Oxoadipyl-CoA  (cytosol)
   Genes: MYCSM_RS26505 and MYCSM_RS20910 and MYCSM_RS21060 and MYCSM_RS02560 and MYCSM_RS22070 and MYCSM_RS08025

10. 4-hydroxy-2-oxopentanoate pyruvate-lyase (acetaldehyde-forming) (rxn00540_c0), EC 4.1.3.39
   Pyruvate + Acetaldehyde <=> 4-Hydroxy-2-oxovalerate  (cytosol)
   Genes: MYCSM_RS27840 and MYCSM_RS09495

11. (2E)-3-(3-hydroxyphenyl)prop-2-enoate,NADH:oxygen oxidoreductase (2-hydroxylating) (rxn04602_c0), EC 1.14.13.127
   NADH + O2 + H+ + 3-Coumaric acid => H2O + NAD + 2,3-dihydroxicinnamic acid  (cytosol)
   Genes: MYCSM_RS22015 and MYCSM_RS11475

12. 2-oxopent-4-enoate hydratase (rxn01893_c0), EC 4.2.1.80
   H2O + Oxopent-4-enoate => 4-Hydroxy-2-oxovalerate  (cytosol)
   Genes: MYCSM_RS27850 and MYCSM_RS09505

13. 3-(3-hydroxyphenyl)propanoate,NADH:oxygen oxidoreductase (2-hydroxylating) (rxn04601_c0), EC 1.14.13.127
   NADH + O2 + H+ + Dihydro-3-coumaric acid => H2O + NAD + 2,3-Dihydroxyphenylpropanoate  (cytosol)
   Genes: MYCSM_RS22015 and MYCSM_RS11475

14. L-Phenylalanine:2-oxoglutarate aminotransferase (rxn00493_c0), EC 2.6.1.1, 2.6.1.5, 2.6.1.57
   2-Oxoglutarate + L-Phenylalanine <=> L-Glutamate + Phenylpyruvate  (cytosol)
   Genes: (MYCSM_RS29715 and MYCSM_RS14275) or MYCSM_RS05095

Genes: MYCSM_RS09555, MYCSM_RS09190, MYCSM_RS02615, MYCSM_RS22015, MYCSM_RS11475, MYCSM_RS09520, MYCSM_RS18045, MYCSM_RS16485, MYCSM_RS11155, MYCSM_RS26505, MYCSM_RS20910, MYCSM_RS21060, MYCSM_RS02560, MYCSM_RS22070, MYCSM_RS08025, MYCSM_RS27840, MYCSM_RS09495, MYCSM_RS27850, MYCSM_RS09505, MYCSM_RS29715, MYCSM_RS14275, MYCSM_RS05095